A KEGG organism pathway
Organism: Streptosporangium roseum (Prokaryotes > Bacteria > Actinomycetota > Streptosporangium)
Derived from the reference map by orthology, which does not show that the pathway is active here.

[Reactions]
- Succinate + Quinone => Fumarate + Hydroquinone. Quinone + Succinate <=> Hydroquinone + Fumarate (R02164, EC 1.3.5.1). Catalysed by succinate dehydrogenase flavoprotein subunit: Sros_8457, Sros_8464; succinate dehydrogenase iron-sulfur subunit: Sros_8456, Sros_8465; succinate dehydrogenase cytochrome b subunit: Sros_8458.
- Ubiquinone + NADH + H+ => Ubiquinol + NAD+. Ubiquinone + NADH + H+ + 4 H+ <=> Ubiquinol + NAD+ + 4 H+ (R11945, EC 7.1.1.2). Catalysed by NADH-quinone oxidoreductase subunit A: Sros_0584, Sros_0663, Sros_3684; NADH-quinone oxidoreductase subunit B: Sros_0585, Sros_0664; NADH-quinone oxidoreductase subunit C: Sros_0586, Sros_0665; NADH-quinone oxidoreductase subunit D: Sros_0587, Sros_9168; NADH-quinone oxidoreductase subunit E: Sros_0588; NADH-quinone oxidoreductase subunit F: Sros_0589; NADH-quinone oxidoreductase subunit G: Sros_0590; NADH-quinone oxidoreductase subunit H: Sros_0591, Sros_0666, Sros_3682; NADH-quinone oxidoreductase subunit I: Sros_0592, Sros_0669; NADH-quinone oxidoreductase subunit J: Sros_0593, Sros_0670, Sros_3681; NADH-quinone oxidoreductase subunit K: Sros_0594, Sros_0671; NADH-quinone oxidoreductase subunit L: Sros_0595, Sros_0672, Sros_3679; NADH-quinone oxidoreductase subunit M: Sros_0596, Sros_0673, Sros_3678; NADH-quinone oxidoreductase subunit N: Sros_0597, Sros_0674, Sros_3677; NAD(P)H-quinone oxidoreductase subunit 4L: Sros_3680.

[Other genes on the map]
- Sros_3108: cyclic nucleotide-regulated FAD-dependent pyridine nucleotide-disulphide oxidoreductase [K03885; EC 1.6.5.9]
- Sros_4873: NADH dehydrogenase FAD-containing subunit-like protein [K03885; EC 1.6.5.9]
- Sros_5131: putative dehydrogenase [K03885; EC 1.6.5.9]
- Sros_8575: cyclic nucleotide-regulated FAD-dependent pyridine nucleotide-disulphide oxidoreductase [K03885; EC 1.6.5.9]
- Sros_5031: cytochrome b/b6 domain protein [K03887; EC 7.1.1.8]
- Sros_2675: Rieske Fe-S protein-like protein [K03890; EC 7.1.1.8]
- Sros_2674: Cytochrome b subunit of the bc complex-like protein [K03891; EC 7.1.1.8]
- Sros_8374: Cytochrome b subunit of the bc complex-like protein [K03891; EC 7.1.1.8]
- Sros_2676: hypothetical protein [K03889; EC 7.1.1.8]
- Sros_6012: protoheme IX farnesyltransferase [K02257; EC 2.5.1.141]
- Sros_2672: hypothetical protein [K27109; EC 7.1.1.9]
- Sros_2677: Cytochrome-c oxidase [K02276; EC 7.1.1.9]
- Sros_2671: Cytochrome-c oxidase [K02274; EC 7.1.1.9]
- Sros_6353: Cytochrome-c oxidase [K02274; EC 7.1.1.9]
- Sros_2670: cytochrome c oxidase, subunit II [K02275; EC 7.1.1.9]
- Sros_6009: Uncharacterized protein required for cytochrome oxidase assembly-like protein [K02259; EC 1.17.99.9]
- Sros_3280: cytochrome d ubiquinol oxidase subunit I [K00425; EC 7.1.1.7]
- Sros_4548: cytochrome bd ubiquinol oxidase (subunit I) [K00425; EC 7.1.1.7]
- Sros_4604: cytochrome d ubiquinol oxidase subunit I [K00425; EC 7.1.1.7]
- Sros_6662: cytochrome bd ubiquinol oxidase (subunit I) [K00425; EC 7.1.1.7]
- Sros_7914: cytochrome d ubiquinol oxidase, subunit I [K00425; EC 7.1.1.7]
- Sros_8794: cytochrome bd ubiquinol oxidase, subunit I [K00425; EC 7.1.1.7]
- Sros_3279: cytochrome d ubiquinol oxidase subunit II [K00426; EC 7.1.1.7]
- Sros_4547: cytochrome bd ubiquinol oxidase, subunit II [K00426; EC 7.1.1.7]
- Sros_4605: cytochrome d ubiquinol oxidase subunit II [K00426; EC 7.1.1.7]
- Sros_6663: cytochrome oxidase subunit II [K00426; EC 7.1.1.7]
- Sros_7913: terminal oxidase subunit II [K00426; EC 7.1.1.7]
- Sros_8795: Cytochrome bd-type quinol oxidase subunit 2-like protein [K00426; EC 7.1.1.7]
- Sros_1669: H(+)-transporting two-sector ATPase [K02111; EC 7.1.2.2, 7.2.2.1]
- Sros_1671: H(+)-transporting two-sector ATPase [K02112; EC 7.1.2.2, 7.2.2.1]
- Sros_1670: ATP synthase [K02115]
- Sros_2803: ATP synthase F1, gamma subunit [K02115]
- Sros_1668: F0F1-type ATP synthase delta subunit-like protein [K02113]
- Sros_1672: ATP synthase epsilon subunit [K02114]
- Sros_1665: F0F1 ATP synthase subunit A [K02108]
- Sros_1667: ATP synthase F0, B subunit [K02109]
- Sros_1666: ATP synthase F0 subcomplex C subunit [K02110]
- Sros_9180: Inorganic diphosphatase [K01507; EC 3.6.1.1]
- Sros_8611: Polyphosphate kinase [K00937; EC 2.7.4.1]
- Sros_2934: conserved hypothetical protein [K22468; EC 2.7.4.34]

This pathway is Oxidative phosphorylation - Streptosporangium roseum.
KEGG pathway sro00190
Class: Metabolism > Energy metabolism

[Modules complete in this genome]
- NADH:quinone oxidoreductase, prokaryotes (M00144)
- Cytochrome bc1 complex respiratory unit (M00151)
- Cytochrome c oxidase, prokaryotes (M00155)
- F-type ATPase, prokaryotes and chloroplasts (M00157)
